Biotin biosynthesis in Pseudomonas asplenii

Class: Cofactor biosynthesis. Proteins placed by automatic annotation (unreviewed entries).

Sub-pathway: 7,8-diaminononanoate from 8-amino-7-oxononanoate (SAM route)
Step 1 of 1: adenosylmethionine--8-amino-7-oxononanoate transaminase (EC 2.6.1.62). Genes: bioA (PF66_03880, A0A0N0E2Y1), bioA (SAMN05216598_1909, A0A1H1T1U7)
  (8S)-8-amino-7-oxononanoate + S-adenosyl-L-methionine = S-adenosyl-4-methylsulfanyl-2-oxobutanoate + (7R,8S)-7,8-diammoniononanoate [RHEA:16861]

Sub-pathway: biotin from 7,8-diaminononanoate
Step 1 of 2: dethiobiotin synthase (EC 6.3.3.3). Genes: bioD (PF66_06061, A0A0N0VI59), bioD (SAMN05216598_2036, A0A1H1TFE1)
  (7R,8S)-7,8-diammoniononanoate + CO2 + ATP = (4R,5S)-dethiobiotin + ADP + phosphate + 3 H(+) [RHEA:15805]
Step 2 of 2: biotin synthase (EC 2.8.1.6). Genes: bioB (PF66_06057, A0A0M9GC37), bioB (SAMN05216598_2032, A0A1H1TD65)
  (4R,5S)-dethiobiotin + (sulfur carrier)-SH + 2 reduced [2Fe-2S]-[ferredoxin] + 2 S-adenosyl-L-methionine = (sulfur carrier)-H + biotin + 2 5'-deoxyadenosine + 2 L-methionine + 2 oxidized [2Fe-2S]-[ferredoxin] [RHEA:22060]

Not placed at a step:
Member: malonyl-[acyl-carrier protein] O-methyltransferase (EC 2.1.1.197). Genes: bioC (PF66_06060, A0A0M9GC36), bioC (SAMN05216598_2035, A0A1H1TD12)
  malonyl-[ACP] + S-adenosyl-L-methionine = malonyl-[ACP] methyl ester + S-adenosyl-L-homocysteine [RHEA:17105]
Member: 8-amino-7-oxononanoate synthase (EC 2.3.1.47). Genes: bioF (PF66_06058, A0A0N0E197), bioF (SAMN05216598_2033, A0A1H1TCY8)
  6-carboxyhexanoyl-[ACP] + L-alanine + H(+) = (8S)-8-amino-7-oxononanoate + holo-[ACP] + CO2 [RHEA:42288]
